GMP biosynthesis via salvage pathway in Salipiger abyssi

Class: Purine metabolism. Proteins placed by automatic annotation (unreviewed entries).

Sub-pathway: GMP from guanine
Step 1 of 1: hypoxanthine phosphoribosyltransferase (EC 2.4.2.8); xanthine phosphoribosyltransferase (EC 2.4.2.22). Genes: gpt (Ga0080574_TMP4325, A0A1P8UZ52)
  IMP + diphosphate = hypoxanthine + 5-phospho-alpha-D-ribose 1-diphosphate [RHEA:17973]
  GMP + diphosphate = guanine + 5-phospho-alpha-D-ribose 1-diphosphate [RHEA:25424]
  XMP + diphosphate = xanthine + 5-phospho-alpha-D-ribose 1-diphosphate [RHEA:10800]
